Lipid metabolism > phytosterol biosynthesis > phytosterol C4-demethylation complex
Brassica napus, MapMan bin assignment (PLAZA 5.0)

Identifier: 5.5.2
Parent bin: Lipid metabolism > phytosterol biosynthesis
Child terms with annotated genes: Lipid metabolism > phytosterol biosynthesis > phytosterol C4-demethylation complex > methylsterol monooxygenase component SMO1 (4); Lipid metabolism > phytosterol biosynthesis > phytosterol C4-demethylation complex > methylsterol monooxygenase component SMO2 (8); Lipid metabolism > phytosterol biosynthesis > phytosterol C4-demethylation complex > 3-beta hydroxysteroid dehydrogenase component CSD (6); Lipid metabolism > phytosterol biosynthesis > phytosterol C4-demethylation complex > sterone ketoreductase component SKR (13); Lipid metabolism > phytosterol biosynthesis > phytosterol C4-demethylation complex > scaffold protein component ERG28 (4)

Lipid metabolism > phytosterol biosynthesis > phytosterol C4-demethylation complex > methylsterol monooxygenase component SMO1 (4):
A01p14020, A02p25810, C01p17160, C02p41160

Lipid metabolism > phytosterol biosynthesis > phytosterol C4-demethylation complex > methylsterol monooxygenase component SMO2 (8):
- A10p05970
- C05p05450
- C08p03010
- A09p66450
- A04p22410
- A08p35680
- C08p50600
- C04p58560

Lipid metabolism > phytosterol biosynthesis > phytosterol C4-demethylation complex > 3-beta hydroxysteroid dehydrogenase component CSD (6):
A05p03760 A09p55330 A10p06480 C04p04460 C06p01850 C08p38270

Lipid metabolism > phytosterol biosynthesis > phytosterol C4-demethylation complex > sterone ketoreductase component SKR (13):
A01p41100, A01p41130, A01p41180, A04p08890, A05p43370, A10p21310, BNapus_Darmor_BZH_scaffold_78p00530, BNapus_Darmor_BZH_scaffold_78p00580, BNapus_Darmor_BZH_scaffold_78p00600, C04p42770, C05p56480, C05p63070, C09p58770

Lipid metabolism > phytosterol biosynthesis > phytosterol C4-demethylation complex > scaffold protein component ERG28 (4):
A08p34230, C05p08210, A06p06730, C08p13360
